CTP biosynthesis via salvage pathway in Streptococcus milleri

Class: Pyrimidine metabolism. Proteins placed by automatic annotation (unreviewed entries).

Sub-pathway: CTP from cytidine
Step 1 of 3: uridine/cytidine kinase (EC 2.7.1.48). Genes: udK (NCTC11063_01098, A0A380L896)
  cytidine + ATP = CMP + ADP + H(+) [RHEA:24674]
  uridine + ATP = UMP + ADP + H(+) [RHEA:16825]
